Organism: Niveomyces insectorum RCEF 264. Proteins placed by automatic annotation (unreviewed entries).

Sub-pathway: sirohydrochlorin from precorrin-2
Step 1 of 1: precorrin-2 dehydrogenase (EC 1.3.1.76). Genes: SPI_01949 (A0A162J856)
  precorrin-2 + NAD(+) = sirohydrochlorin + NADH + 2 H(+) [RHEA:15613]

Pathway: siroheme biosynthesis (porphyrin-containing compound metabolism) in Niveomyces insectorum RCEF 264.
